Organism: Chryseobacterium taeanense. Proteins placed by automatic annotation (unreviewed entries).

Sub-pathway: thiamine phosphate from 4-amino-2-methyl-5-diphosphomethylpyrimidine and 4-methyl-5-(2-phosphoethyl)-thiazole
Step 1 of 1: thiamine phosphate synthase (EC 2.5.1.3). Genes: thiE (SAMN05421846_103294, A0A1G8H8A2)
  2-[(2R,5Z)-2-carboxy-4-methylthiazol-5(2H)-ylidene]ethyl phosphate + 4-amino-2-methyl-5-(diphosphooxymethyl)pyrimidine + 2 H(+) = thiamine phosphate + CO2 + diphosphate [RHEA:47844]
  2-(2-carboxy-4-methylthiazol-5-yl)ethyl phosphate + 4-amino-2-methyl-5-(diphosphooxymethyl)pyrimidine + 2 H(+) = thiamine phosphate + CO2 + diphosphate [RHEA:47848]
  4-methyl-5-(2-phosphooxyethyl)-thiazole + 4-amino-2-methyl-5-(diphosphooxymethyl)pyrimidine + H(+) = thiamine phosphate + diphosphate [RHEA:22328]

Sub-pathway: thiamine diphosphate from thiamine phosphate
Step 1 of 1: thiamine-phosphate kinase (EC 2.7.4.16). Genes: thiL (SAMN05421846_108108, A0A1G8KZ89)
  thiamine phosphate + ATP = thiamine diphosphate + ADP [RHEA:15913]

Not placed at a step:
Member: phosphomethylpyrimidine synthase (EC 4.1.99.17). Genes: thiC (SAMN05421846_103297, A0A1G8H8Q6)
  5-amino-1-(5-phospho-beta-D-ribosyl)imidazole + S-adenosyl-L-methionine = 4-amino-2-methyl-5-(phosphooxymethyl)pyrimidine + CO + 5'-deoxyadenosine + formate + L-methionine + 3 H(+) [RHEA:24840]
Member: thiazole synthase (EC 2.8.1.10). Genes: thiG (SAMN05421846_103293, A0A1G8H886)
  [ThiS sulfur-carrier protein]-C-terminal-Gly-aminoethanethioate + 2-iminoacetate + 1-deoxy-D-xylulose 5-phosphate = [ThiS sulfur-carrier protein]-C-terminal Gly-Gly + 2-[(2R,5Z)-2-carboxy-4-methylthiazol-5(2H)-ylidene]ethyl phosphate + 2 H2O + H(+) [RHEA:26297]

Pathway: thiamine diphosphate biosynthesis (cofactor biosynthesis) in Chryseobacterium taeanense.
